Methylglyoxal Metabolism in bacterium 336 3
Subsystem of EMBL GEMs bacterium 336 3, a genome-scale metabolic model of bacterium 336 3. It holds 5 reactions and 4 genes.
The model file names no subsystems; reactions are grouped by the subsystem or pathway that their identifiers have in BiGG, VMH, KEGG or MetaCyc, so a group may be only a fragment of its pathway.

1. Hydroxyacylglutathione hydrolase (GLYOX), EC 3.1.2.6
   H2O + (R)-S-Lactoylglutathione -> Reduced glutathione + H+ + D-Lactate  (cytosol)
   Genes: WP_054040327.1

2. Lacaldehyde reductase (R-propane-1,2-diol forming) (LCARR), EC 1.1.1.77
   H+ + D-Lactaldehyde + NADH <-> (R)-Propane-1,2-diol + NAD+  (cytosol)

3. Methylglyoxal synthase (MGSA), EC 4.2.3.3
   Dihydroxyacetone phosphate -> Methylglyoxal + Phosphate  (cytosol)
   Genes: WP_054040044.1 or WP_054040850.1 (can also be spontaneous)

4. Aldose reductase (methylglyoxal) (ALR2), EC 1.1.1.-
   H+ + Methylglyoxal + NADPH -> Acetol + NADP+  (cytosol)
   Genes: WP_054038340.1

5. L-Lactaldehyde:NADP+ 1-oxidoreductase (LALDO3), EC 1.2.1.49
   H+ + Methylglyoxal + NADPH -> L-Lactaldehyde + NADP+  (cytosol)

Genes: WP_054038340.1, WP_054040327.1, WP_054040044.1, WP_054040850.1